Arginine and proline metabolism - Devosia sp. H5989
KEGG pathway deq00330
Organism: Devosia sp. H5989 (Prokaryotes > Bacteria > Alphaproteobacteria > Devosia)
The steps and any description are KEGG's general ones. This genome's genes are matched to them by orthology.
Class: Metabolism > Amino acid metabolism

Proline biosynthesis, glutamate => proline (module M00015, complete in this genome)
1) L-Glutamate => L-Glutamyl 5-phosphate. ATP + L-Glutamate <=> ADP + L-Glutamyl 5-phosphate (R00239, EC 2.7.2.11). Catalysed by glutamate 5-kinase: XM25_16315.
2) L-Glutamyl 5-phosphate => L-Glutamate 5-semialdehyde. L-Glutamate 5-semialdehyde + Orthophosphate + NADP+ <=> L-Glutamyl 5-phosphate + NADPH + H+ (R03313, EC 1.2.1.41). Catalysed by glutamate-5-semialdehyde dehydrogenase: proA (XM25_16320).
3) L-Glutamate 5-semialdehyde <=> (S)-1-Pyrroline-5-carboxylate. L-Glutamate 5-semialdehyde <=> (S)-1-Pyrroline-5-carboxylate + H2O (R03314). Non-enzymatic.
4) (S)-1-Pyrroline-5-carboxylate <=> L-Proline. L-Proline + NADP+ <=> (S)-1-Pyrroline-5-carboxylate + NADPH + H+ (R01251, EC 1.5.1.2). Catalysed by pyrroline-5-carboxylate reductase: XM25_12250, XM25_06475.

Polyamine biosynthesis, arginine => ornithine => putrescine (module M00134, complete in this genome)
1) L-Arginine => L-Ornithine. L-Arginine + H2O <=> L-Ornithine + Urea (R00551, EC 3.5.3.1). Catalysed by arginase: XM25_15010.
2) L-Ornithine => Putrescine. L-Ornithine <=> Putrescine + CO2 (R00670, EC 4.1.1.17). Catalysed by ornithine decarboxylase: XM25_09455.

Proline degradation, proline => glutamate (module M00970, complete in this genome)
1) L-Proline => (S)-1-Pyrroline-5-carboxylate. L-Proline + Quinone <=> (S)-1-Pyrroline-5-carboxylate + Hydroquinone (R01253, EC 1.5.5.2). Catalysed by RHH-type transcriptional regulator, proline utilization regulon repressor / proline dehydrogenase / delta 1-pyrroline-5-carboxylate dehydrogenase: putA (XM25_20420).
2) (S)-1-Pyrroline-5-carboxylate <=> L-Glutamate 5-semialdehyde. L-Glutamate 5-semialdehyde <=> (S)-1-Pyrroline-5-carboxylate + H2O (R03314). Non-enzymatic.
3) L-Glutamate 5-semialdehyde => L-Glutamate. L-Glutamate 5-semialdehyde + NADP+ + H2O <=> L-Glutamate + NADPH + H+ (R13148, EC 1.2.1.88). Catalysed by 1-pyrroline-5-carboxylate dehydrogenase: XM25_14030; RHH-type transcriptional regulator, proline utilization regulon repressor / proline dehydrogenase / delta 1-pyrroline-5-carboxylate dehydrogenase: putA.

Proline metabolism (module M00972, partly present)
1) L-Ornithine <=> L-Glutamate 5-semialdehyde. L-Ornithine + 2-Oxoglutarate <=> L-Glutamate 5-semialdehyde + L-Glutamate (R00667, EC 2.6.1.13). Catalysed by ornithine--oxo-acid transaminase: rocD (XM25_15015).
2) L-Glutamate 5-semialdehyde <=> (S)-1-Pyrroline-5-carboxylate. L-Glutamate 5-semialdehyde <=> (S)-1-Pyrroline-5-carboxylate + H2O (R03314). Non-enzymatic.
3) (S)-1-Pyrroline-5-carboxylate <=> L-Proline. L-Proline + NAD+ <=> (S)-1-Pyrroline-5-carboxylate + NADH + H+ (R01248, EC 1.5.1.2). Catalysed by pyrroline-5-carboxylate reductase: XM25_12250, XM25_06475. Alternatively: Reaction R01251 (XM25_12250, XM25_06475), as in step 4 of module M00015.
4) L-Proline => (S)-1-Pyrroline-5-carboxylate. Reaction R01253 (putA), as in step 1 of module M00970.

Further reactions
- N4-Acetylaminobutanal => 4-Acetamidobutanoate. N4-Acetylaminobutanal + NAD+ + H2O <=> 4-Acetamidobutanoate + NADH + H+ (R05050, EC 1.2.1.3). Catalysed by aldehyde dehydrogenase (NAD+): XM25_19245, XM25_22185.
- gamma-Glutamyl-gamma-aminobutyraldehyde => 4-(L-gamma-Glutamylamino)butanoate. gamma-Glutamyl-gamma-aminobutyraldehyde + NAD+ + H2O <=> 4-(L-gamma-Glutamylamino)butanoate + NADH + H+ (R07417, EC 1.2.1.99). Catalysed by 4-(gamma-glutamylamino)butanal dehydrogenase: XM25_03535.
- gamma-Glutamyl-gamma-aminobutyraldehyde => 4-(L-gamma-Glutamylamino)butanoate. gamma-Glutamyl-gamma-aminobutyraldehyde + NADP+ + H2O <=> 4-(L-gamma-Glutamylamino)butanoate + NADPH + H+ (R07418, EC 1.2.1.99). Catalysed by 4-(gamma-glutamylamino)butanal dehydrogenase: XM25_03535.
- 4-Aminobutyraldehyde => 4-Aminobutanoate. 4-Aminobutyraldehyde + NADP+ + H2O <=> 4-Aminobutanoate + NADPH + H+ (R01986, EC 1.2.1.3). Catalysed by aldehyde dehydrogenase (NAD+): XM25_19245, XM25_22185.
- 4-Aminobutyraldehyde => 4-Aminobutanoate. 4-Aminobutyraldehyde + NAD+ + H2O <=> 4-Aminobutanoate + NADH + H+ (R02549, EC 1.2.1.19, 1.2.1.3). Catalysed by aldehyde dehydrogenase (NAD+): XM25_19245, XM25_22185; aminobutyraldehyde dehydrogenase: XM25_12825, XM25_20880.
- Putrescine => 4-Aminobutyraldehyde. Putrescine + Pyruvate <=> 4-Aminobutyraldehyde + L-Alanine (R08714, EC 2.6.1.113). Catalysed by putrescine---pyruvate transaminase: XM25_03555.
- Creatinine <=> Creatine. Creatinine + H2O <=> Creatine (R01884, EC 3.5.2.10). Catalysed by creatinine amidohydrolase: XM25_17925, XM25_01300.
- Creatinine => N-Methylhydantoin. Creatinine + H2O <=> N-Methylhydantoin + Ammonia (R02922, EC 3.5.4.21). Catalysed by cytosine/creatinine deaminase: XM25_01275.
- N-Methylhydantoin <=> N-Carbamoylsarcosine. ATP + N-Methylhydantoin + 2 H2O <=> ADP + Orthophosphate + N-Carbamoylsarcosine (R03187, EC 3.5.2.14). Catalysed by N-methylhydantoinase A: XM25_21710, XM25_08885; N-methylhydantoinase B: XM25_21705, XM25_08880.
- L-Glutamate 5-semialdehyde => L-Glutamate. L-Glutamate 5-semialdehyde + NAD+ + H2O <=> L-Glutamate + NADH + H+ (R00245, EC 1.2.1.88). Catalysed by 1-pyrroline-5-carboxylate dehydrogenase: XM25_14030; RHH-type transcriptional regulator, proline utilization regulon repressor / proline dehydrogenase / delta 1-pyrroline-5-carboxylate dehydrogenase: putA.
- (S)-1-Pyrroline-5-carboxylate => L-Glutamate. (S)-1-Pyrroline-5-carboxylate + NAD+ + 2 H2O <=> L-Glutamate + NADH + H+ (R00707, EC 1.2.1.88). Catalysed by 1-pyrroline-5-carboxylate dehydrogenase: XM25_14030; RHH-type transcriptional regulator, proline utilization regulon repressor / proline dehydrogenase / delta 1-pyrroline-5-carboxylate dehydrogenase: putA.
- L-1-Pyrroline-3-hydroxy-5-carboxylate => Hydroxyproline. Hydroxyproline + NAD+ <=> L-1-Pyrroline-3-hydroxy-5-carboxylate + NADH + H+ (R03291, EC 1.5.1.2). Catalysed by pyrroline-5-carboxylate reductase: XM25_12250, XM25_06475.
- L-1-Pyrroline-3-hydroxy-5-carboxylate => Hydroxyproline. Hydroxyproline + NADP+ <=> L-1-Pyrroline-3-hydroxy-5-carboxylate + NADPH + H+ (R03293, EC 1.5.1.2). Catalysed by pyrroline-5-carboxylate reductase: XM25_12250, XM25_06475.
- L-4-Hydroxyglutamate semialdehyde => L-erythro-4-Hydroxyglutamate. L-erythro-4-Hydroxyglutamate + NADH + H+ <=> L-4-Hydroxyglutamate semialdehyde + NAD+ + H2O (R05051, EC 1.2.1.88). Catalysed by 1-pyrroline-5-carboxylate dehydrogenase: XM25_14030; RHH-type transcriptional regulator, proline utilization regulon repressor / proline dehydrogenase / delta 1-pyrroline-5-carboxylate dehydrogenase: putA.
- L-erythro-4-Hydroxyglutamate => (4R)-4-Hydroxy-2-oxoglutarate. L-erythro-4-Hydroxyglutamate + 2-Oxoglutarate <=> (4R)-4-Hydroxy-2-oxoglutarate + L-Glutamate (R05052, EC 2.6.1.1). Catalysed by aspartate aminotransferase: XM25_12040, XM25_21675; aspartate aminotransferase: XM25_18600, XM25_00455.
- L-1-Pyrroline-3-hydroxy-5-carboxylate => L-erythro-4-Hydroxyglutamate. L-1-Pyrroline-3-hydroxy-5-carboxylate + NAD+ + 2 H2O <=> L-erythro-4-Hydroxyglutamate + NADH + H+ (R04444, EC 1.2.1.88). Catalysed by 1-pyrroline-5-carboxylate dehydrogenase: XM25_14030; RHH-type transcriptional regulator, proline utilization regulon repressor / proline dehydrogenase / delta 1-pyrroline-5-carboxylate dehydrogenase: putA.
- L-1-Pyrroline-3-hydroxy-5-carboxylate => L-erythro-4-Hydroxyglutamate. L-1-Pyrroline-3-hydroxy-5-carboxylate + NADP+ + 2 H2O <=> L-erythro-4-Hydroxyglutamate + NADPH + H+ (R04445, EC 1.2.1.88). Catalysed by 1-pyrroline-5-carboxylate dehydrogenase: XM25_14030; RHH-type transcriptional regulator, proline utilization regulon repressor / proline dehydrogenase / delta 1-pyrroline-5-carboxylate dehydrogenase: putA.
- Peptide => L-Proline. Peptide + H2O <=> L-Proline + Peptide (R00135, EC 3.4.11.5). Catalysed by proline iminopeptidase: XM25_21750, XM25_03185.
- trans-3-Hydroxy-L-proline => 1-Pyrroline-2-carboxylate. trans-3-Hydroxy-L-proline <=> 1-Pyrroline-2-carboxylate + H2O (R04374, EC 4.2.1.77). Catalysed by trans-L-3-hydroxyproline dehydratase: XM25_15050.
- cis-3-Hydroxy-L-proline => 1-Pyrroline-2-carboxylate. cis-3-Hydroxy-L-proline <=> 1-Pyrroline-2-carboxylate + H2O (R11625, EC 4.2.1.171). Catalysed by cis-L-3-hydroxyproline dehydratase: XM25_06480.

Compounds on the reference map, across all species
Peptide; S-Adenosyl-L-methionine; Pyruvate; L-Glutamate; Glyoxylate; L-Arginine; L-Ornithine; Urea; Putrescine; L-Proline; Agmatine; Sarcosine; p-Coumaroyl-CoA; Creatine; Spermidine; 4-Aminobutanoate; Feruloyl-CoA; 5-Aminopentanoate; N-Carbamoylputrescine; L-Aspartate 4-semialdehyde; Nitric oxide; 4-Aminobutyraldehyde; Guanidinoacetate; Spermine; D-Proline; Creatinine; Homocarnosine; 1,3-Diaminopropane; 4-Guanidinobutanoate; N-Carbamoylsarcosine; 5-Amino-2-oxopentanoic acid; S-Adenosylmethioninamine; Hydroxyproline; L-Glutamate 5-semialdehyde; N-Acetyl-L-glutamate 5-semialdehyde; Nopaline; Phosphocreatine; N-Methylhydantoin; 4-Guanidinobutanal; N-Acetylputrescine; 4-Acetamidobutanoate; 4-Guanidinobutanamide; Phosphoguanidinoacetate; L-Glutamyl 5-phosphate; N2-Succinyl-L-arginine; Norspermidine; N2-Succinyl-L-ornithine; 1-Pyrroline-2-carboxylate; 5-Guanidino-2-oxopentanoate; (S)-1-Pyrroline-5-carboxylate; Octopine; L-1-Pyrroline-3-hydroxy-5-carboxylate; trans-3-Hydroxy-L-proline; N-Succinyl-L-glutamate; N-Succinyl-L-glutamate 5-semialdehyde; N(omega)-Hydroxyarginine; N4-Acetylaminobutanal; L-4-Hydroxyglutamate semialdehyde; L-Arginine phosphate; (4R)-4-Hydroxy-2-oxoglutarate; L-erythro-4-Hydroxyglutamate; Feruloylputrescine; gamma-L-Glutamylputrescine; gamma-Glutamyl-gamma-aminobutyraldehyde; 4-(L-gamma-Glutamylamino)butanoate; Carboxyspermidine; Carboxynorspermidine; p-Coumaroylputrescine; cis-3-Hydroxy-L-proline

Modules complete in this genome
- Polyamine biosynthesis, arginine => ornithine => putrescine (M00134)
- Proline biosynthesis, glutamate => proline (M00015)
- Proline degradation, proline => glutamate (M00970)

Related pathways
- Citrate cycle (TCA cycle); Arginine biosynthesis; Alanine, aspartate and glutamate metabolism; Glycine, serine and threonine metabolism; Cysteine and methionine metabolism; Lysine degradation; beta-Alanine metabolism; D-Amino acid metabolism; Glutathione metabolism; Glyoxylate and dicarboxylate metabolism; Butanoate metabolism; Pantothenate and CoA biosynthesis
